Organism: Nitrospirillum amazonense. Proteins placed by automatic annotation (unreviewed entries).

Sub-pathway: FMN from riboflavin (ATP route)
Step 1 of 1: riboflavin kinase (EC 2.7.1.26); FAD synthase (EC 2.7.7.2). Genes: FBZ88_11284 (A0A560FRL7), FBZ90_11865 (A0A560GPD9)
  riboflavin + ATP = FMN + ADP + H(+) [RHEA:14357]
  FMN + ATP + H(+) = FAD + diphosphate [RHEA:17237]

Pathway: FMN biosynthesis (cofactor biosynthesis) in Nitrospirillum amazonense.
